A KEGG organism pathway
Organism: Franconibacter pulveris (Prokaryotes > Bacteria > Enterobacteria > Franconibacter)
The steps and any description are KEGG's general ones. This genome's genes are matched to them by orthology.

[Reactions]
* 3-[(3aS,4S,5R,7aS)-5-Hydroxy-7a-methyl-1-oxooctahydro-1H-inden-4-yl]-3-oxopropanoyl-CoA => Acetyl-CoA + (3aS,4S,5R,7aS)-5-Hydroxy-7a-methyl-1-oxooctahydro-1H-indene-4-carboxyl-CoA. 3-[(3aS,4S,5R,7aS)-5-Hydroxy-7a-methyl-1-oxooctahydro-1H-inden-4-yl]-3-oxopropanoyl-CoA + CoA <=> (3aS,4S,5R,7aS)-5-Hydroxy-7a-methyl-1-oxooctahydro-1H-indene-4-carboxyl-CoA + Acetyl-CoA (R13479, EC 2.3.1.16). Catalysed by acetyl-CoA acyltransferase: fadA (ACBV55_01030), fadI (ACBV55_16255).
* 9-Carboxy-6-methyl-3,7-dioxononanoyl-CoA => Acetyl-CoA + 7-Carboxy-4-methyl-5-oxoheptanoyl-CoA. 9-Carboxy-6-methyl-3,7-dioxononanoyl-CoA + CoA <=> 7-Carboxy-4-methyl-5-oxoheptanoyl-CoA + Acetyl-CoA (R13483, EC 2.3.1.16). Catalysed by acetyl-CoA acyltransferase: fadA, fadI.
* 3,24-Dioxocholest-4-en-26-oyl-CoA => Propanoyl-CoA + 3-Oxochol-4-en-24-oyl-CoA. 3,24-Dioxocholest-4-en-26-oyl-CoA + CoA <=> 3-Oxochol-4-en-24-oyl-CoA + Propanoyl-CoA (R13467, EC 2.3.1.16). Catalysed by acetyl-CoA acyltransferase: fadA, fadI.
* 3,22-Dioxochol-4-en-24-oyl-CoA => Acetyl-CoA + 3-Oxopregnene-20-carboxyl-CoA. 3,22-Dioxochol-4-en-24-oyl-CoA + CoA <=> 3-Oxopregnene-20-carboxyl-CoA + Acetyl-CoA (R13471, EC 2.3.1.16). Catalysed by acetyl-CoA acyltransferase: fadA, fadI.

This pathway is Steroid degradation - Franconibacter pulveris.
KEGG pathway fpul00984
Class: Metabolism > Xenobiotics biodegradation and metabolism
